Pyridoxine 5'-phosphate biosynthesis in Pseudidiomarina gelatinasegens

Class: Cofactor biosynthesis. Proteins placed by automatic annotation (unreviewed entries).

Sub-pathway: pyridoxine 5'-phosphate from D-erythrose 4-phosphate
Step 2 of 5: 4-phosphoerythronate dehydrogenase (EC 1.1.1.290). Genes: pdxB (EGC76_00945, A0A443Z7E0)
  4-phospho-D-erythronate + NAD(+) = (R)-3-hydroxy-2-oxo-4-phosphooxybutanoate + NADH + H(+) [RHEA:18829]
Step 3 of 5: phosphoserine transaminase (EC 2.6.1.52). Genes: serC (EGC76_02500, A0A443Z5L2)
  4-(phosphooxy)-L-threonine + 2-oxoglutarate = (R)-3-hydroxy-2-oxo-4-phosphooxybutanoate + L-glutamate [RHEA:16573]
  O-phospho-L-serine + 2-oxoglutarate = 3-phosphooxypyruvate + L-glutamate [RHEA:14329]
Step 4 of 5: 4-hydroxythreonine-4-phosphate dehydrogenase (EC 1.1.1.262). Genes: pdxA (EGC76_10085, A0A443YY90)
  4-(phosphooxy)-L-threonine + NAD(+) = 3-amino-2-oxopropyl phosphate + CO2 + NADH [RHEA:32275]
Step 5 of 5: pyridoxine 5'-phosphate synthase (EC 2.6.99.2). Genes: pdxJ (EGC76_03530, A0A443Z674)
  3-amino-2-oxopropyl phosphate + 1-deoxy-D-xylulose 5-phosphate = pyridoxine 5'-phosphate + phosphate + 2 H2O + H(+) [RHEA:15265]
